# Gmeb1
Organism: Mus musculus (translated from human by orthology)
Evidence: text mining, prediction, high-throughput screens or automatic expansion of pathway diagrams; not curated as such by hand
Identifier: Q9JL60
Protein name: Glucocorticoid modulatory element-binding protein 1

Text-mined or predicted regulation:
- E2f4 (Transcription factor E2F4) regulates transcription of Gmeb1 [ARACNe-GTEx, PAZAR, DoRothEA confidence D; PMID 21247883]
- Transcription factors without a cited paper, each regulates transcription of Gmeb1: Egr1, Ets1, Foxa1, Gata3, Hnf4a, Stat1, Tfap2c [PAZAR, DoRothEA confidence D]